# Cyanoamino acid metabolism - Tahibacter amnicola
KEGG pathway tamn00460
Organism: Tahibacter amnicola (Prokaryotes > Bacteria > other Gammaproteobacteria > Tahibacter)
The steps and any description are KEGG's general ones. This genome's genes are matched to them by orthology.
Class: Metabolism > Metabolism of other amino acids

Reactions
* L-Asparagine => L-Aspartate. L-Asparagine + H2O <=> L-Aspartate + Ammonia (R00485, EC 3.5.1.1). Catalysed by L-asparaginase: N4264_22435; L-asparaginase / beta-aspartyl-peptidase: N4264_22880.
* 3-Cyano-L-alanine => gamma-Glutamyl-beta-cyanoalanine. 3-Cyano-L-alanine + L-Glutamate <=> gamma-Glutamyl-beta-cyanoalanine + H2O (R03970, EC 2.3.2.2). Catalysed by gamma-glutamyltranspeptidase / glutathione hydrolase: ggt (N4264_02145), ggt (N4264_15445), ggt (N4264_22530).
* 3-Aminopropiononitrile => gamma-Glutamyl-beta-aminopropiononitrile. 3-Aminopropiononitrile + L-Glutamate <=> gamma-Glutamyl-beta-aminopropiononitrile + H2O (R03971, EC 2.3.2.2). Catalysed by gamma-glutamyltranspeptidase / glutathione hydrolase: ggt.
* Glycine <=> L-Serine. 5,10-Methylenetetrahydrofolate + Glycine + H2O <=> Tetrahydrofolate + L-Serine (R00945, EC 2.1.2.1). Catalysed by glycine hydroxymethyltransferase: N4264_24030.
